Oxidoreductases: acting on the CH-OH group of donors (EC 1.1) in the metabolic network rhea_BACTN of Bacteroides thetaiotaomicron (strain ATCC 29148 / DSM 2079 / JCM 5827 / CCUG 10774 / NCTC 10582 / VPI-5482 / E50)

- histidinol dehydrogenase: L-histidine + 2 NADH + 3 H(+) <=> L-histidinol + 2 NAD(+) + H2O [generic compartment 1]. Genes: BT_0201. EC 1.1.1.23
- 4-phosphoerythronate dehydrogenase: NADH + (R)-3-hydroxy-2-oxo-4-phosphooxybutanoate + H(+) <=> 4-phospho-D-erythronate + NAD(+) [generic compartment 1]. Genes: BT_3361. EC 1.1.1.290
- 4-hydroxythreonine-4-phosphate dehydrogenase: 3-amino-2-oxopropyl phosphate + NADH + CO2 <=> NAD(+) + 4-(phosphooxy)-L-threonine [generic compartment 1]. Genes: BT_4374. EC 1.1.1.262
- 3-isopropylmalate dehydrogenase: NADH + CO2 + 4-methyl-2-oxopentanoate <=> NAD(+) + (2R,3S)-3-isopropylmalate [generic compartment 1]. Genes: BT_1857. EC 1.1.1.85
- 1-deoxy-D-xylulose-5-phosphate reductoisomerase: NADP(+) + 2-C-methyl-D-erythritol 4-phosphate <=> NADPH + H(+) + 1-deoxy-D-xylulose 5-phosphate [generic compartment 1]. Genes: BT_2002. EC 1.1.1.267
- serine-type anaerobic sulfatase-maturating enzyme: 3-oxo-L-alanyl-[sulfatase] + 5'-deoxyadenosine + L-methionine <=> L-seryl-[sulfatase] + S-adenosyl-L-methionine [generic compartment 1]. Genes: BT_0238. EC 1.1.98.7
- (S)-malate dehydrogenase (NAD(+), oxaloacetate-forming): NADH + H(+) + oxaloacetate <=> (S)-malate + NAD(+) [generic compartment 1]. Genes: BT_3911. EC 1.1.1.37
- 3-dehydrosphinganine reductase: sphinganine + NADP(+) <=> NADPH + H(+) + 3-oxosphinganine [generic compartment 1]. Genes: BT_0972. EC 1.1.1.102
- tagaturonate reductase: NADH + H(+) + keto-D-tagaturonate <=> D-altronate + NAD(+) [generic compartment 1]. Genes: BT_0825. EC 1.1.1.58
